Succinyl-CoA degradation in Sitophilus oryzae

Class: Ketone metabolism. Proteins placed by automatic annotation (unreviewed entries).

Other members. Genes: LOC115878028 (A0A6J2XHS0)
